AMP biosynthesis via de novo pathway in Actinocrinis puniceicyclus

Class: Purine metabolism. Proteins placed by automatic annotation (unreviewed entries).

Sub-pathway: AMP from IMP
Step 1 of 2: adenylosuccinate synthase (EC 6.3.4.4). Genes: purA (KGA66_03695, A0A8J8BBJ2)
  IMP + L-aspartate + GTP = N(6)-(1,2-dicarboxyethyl)-AMP + GDP + phosphate + 2 H(+) [RHEA:15753]
Step 2 of 2: adenylosuccinate lyase (EC 4.3.2.2). Genes: KGA66_18855 (A0A8J8BFW1)
  N(6)-(1,2-dicarboxyethyl)-AMP = fumarate + AMP [RHEA:16853]
  (2S)-2-[5-amino-1-(5-phospho-beta-D-ribosyl)imidazole-4-carboxamido]succinate = 5-amino-1-(5-phospho-beta-D-ribosyl)imidazole-4-carboxamide + fumarate [RHEA:23920]
